Pathway: Citrate cycle (TCA cycle) - Dermacentor albipictus (winter tick)
KEGG pathway dalb00020
Organism: Dermacentor albipictus (winter tick) (Eukaryotes > Animals > other Arthropods > Chelicerates)
Genes are placed on KEGG's reference pathway by orthology. The organism may not use every step.
Class: Metabolism > Carbohydrate metabolism

[Citrate cycle (TCA cycle, Krebs cycle) (module M00009, complete in this genome)]
1. Acetyl-CoA + Oxaloacetate <=> Citrate. Citrate + CoA <=> Acetyl-CoA + H2O + Oxaloacetate (R00351, EC 2.3.3.1). Catalysed by citrate synthase: kdn (135915315).
2. Citrate <=> Isocitrate. Citrate <=> cis-Aconitate + H2O (R01325, EC 4.2.1.3). Catalysed by aconitate hydratase: 135898630, 135917012. Then: Isocitrate <=> cis-Aconitate + H2O (R01900, EC 4.2.1.3). Catalysed by aconitate hydratase: 135898630, 135917012. Alternatively: Citrate <=> Isocitrate (R01324, EC 4.2.1.3). Catalysed by aconitate hydratase: 135898630, 135917012.
3. Isocitrate => 2-Oxoglutarate. Isocitrate + NADP+ <=> Oxalosuccinate + NADPH + H+ (R01899, EC 1.1.1.42). Catalysed by isocitrate dehydrogenase: 135901441, 135901444, 135901927, 135908355, 135910166, 135919728. Then: Oxalosuccinate <=> 2-Oxoglutarate + CO2 (R00268, EC 1.1.1.42). Catalysed by isocitrate dehydrogenase: 135901441, 135901444, 135901927, 135908355, 135910166, 135919728. Alternatively: Isocitrate + NADP+ <=> 2-Oxoglutarate + CO2 + NADPH + H+ (R00267, EC 1.1.1.42). Catalysed by isocitrate dehydrogenase: 135901441, 135901444, 135901927, 135908355, 135910166, 135919728. Alternatively: Isocitrate + NAD+ <=> 2-Oxoglutarate + CO2 + NADH + H+ (R00709, EC 1.1.1.41). Catalysed by isocitrate dehydrogenase (NAD+): 135901116, 135903657, Idh3a (135909603), 135921828, 139059957.
4. 2-Oxoglutarate + Enzyme N6-(lipoyl)lysine => [Dihydrolipoyllysine-residue succinyltransferase] S-succinyldihydrolipoyllysine. 2-Oxoglutarate + Thiamin diphosphate <=> 3-Carboxy-1-hydroxypropyl-ThPP + CO2 (R00621, EC 1.2.4.2). Catalysed by 2-oxoglutarate dehydrogenase E1 component: Ogdh (135907044). Then: 3-Carboxy-1-hydroxypropyl-ThPP + Enzyme N6-(lipoyl)lysine <=> [Dihydrolipoyllysine-residue succinyltransferase] S-succinyldihydrolipoyllysine + Thiamin diphosphate (R03316, EC 1.2.4.2). Catalysed by 2-oxoglutarate dehydrogenase E1 component: Ogdh. Alternatively: 2-Oxoglutarate + Enzyme N6-(lipoyl)lysine <=> [Dihydrolipoyllysine-residue succinyltransferase] S-succinyldihydrolipoyllysine + CO2 (R01700, EC 1.2.4.2). Catalysed by 2-oxoglutarate dehydrogenase E1 component: Ogdh.
5. [Dihydrolipoyllysine-residue succinyltransferase] S-succinyldihydrolipoyllysine <=> Succinyl-CoA + Enzyme N6-(dihydrolipoyl)lysine. Succinyl-CoA + Enzyme N6-(dihydrolipoyl)lysine <=> CoA + [Dihydrolipoyllysine-residue succinyltransferase] S-succinyldihydrolipoyllysine (R02570, EC 2.3.1.61). Catalysed by 2-oxoglutarate dehydrogenase E2 component (dihydrolipoamide succinyltransferase): 135905694.
6. Enzyme N6-(dihydrolipoyl)lysine <=> Enzyme N6-(lipoyl)lysine. Enzyme N6-(dihydrolipoyl)lysine + NAD+ <=> Enzyme N6-(lipoyl)lysine + NADH + H+ (R07618, EC 1.8.1.4). Catalysed by dihydrolipoyl dehydrogenase: 135909237.
7. Succinyl-CoA <=> Succinate. GTP + Succinate + CoA <=> GDP + Orthophosphate + Succinyl-CoA (R00432, EC 6.2.1.4). Catalysed by succinyl-CoA synthetase alpha subunit: Scsalpha1 (139054338); succinyl-CoA synthetase beta subunit: ScsbetaA (135909340), ScsbetaG (135916354). Alternatively: ITP + Succinate + CoA <=> IDP + Orthophosphate + Succinyl-CoA (R00727, EC 6.2.1.4). Catalysed by succinyl-CoA synthetase alpha subunit: Scsalpha1; succinyl-CoA synthetase beta subunit: ScsbetaA, ScsbetaG.
8. Succinate <=> Fumarate. Quinone + Succinate <=> Hydroquinone + Fumarate (R02164, EC 1.3.5.1). Catalysed by succinate dehydrogenase (ubiquinone) flavoprotein subunit: SdhA (135908683); succinate dehydrogenase (ubiquinone) iron-sulfur subunit: 135898868; succinate dehydrogenase (ubiquinone) cytochrome b560 subunit: 135910064, 135910065; succinate dehydrogenase (ubiquinone) membrane anchor subunit: SdhD (135898378).
9. Fumarate <=> (S)-Malate. (S)-Malate <=> Fumarate + H2O (R01082, EC 4.2.1.2). Catalysed by fumarate hydratase, class II: 135919720.
10. (S)-Malate <=> Oxaloacetate. (S)-Malate + NAD+ <=> Oxaloacetate + NADH + H+ (R00342, EC 1.1.1.37). Catalysed by malate dehydrogenase: 135899667, 135899668, 135899671, 135899674, 135914043, 135914045; malate dehydrogenase: Mdh2 (135918911).

[Pyruvate oxidation, pyruvate => acetyl-CoA (module M00307, complete in this genome)]
1. Pyruvate + Thiamin diphosphate => 2-(alpha-Hydroxyethyl)thiamine diphosphate. Pyruvate + Thiamin diphosphate <=> 2-(alpha-Hydroxyethyl)thiamine diphosphate + CO2 (R00014, EC 1.2.4.1). Catalysed by pyruvate dehydrogenase E1 component subunit alpha: 139060009; pyruvate dehydrogenase E1 component subunit beta: Pdhb (135919313).
2. 2-(alpha-Hydroxyethyl)thiamine diphosphate + Enzyme N6-(lipoyl)lysine <=> [Dihydrolipoyllysine-residue acetyltransferase] S-acetyldihydrolipoyllysine + Thiamin diphosphate (R03270, EC 1.2.4.1). Catalysed by pyruvate dehydrogenase E1 component subunit alpha: 139060009; pyruvate dehydrogenase E1 component subunit beta: Pdhb.
3. [Dihydrolipoyllysine-residue acetyltransferase] S-acetyldihydrolipoyllysine <=> Acetyl-CoA + Enzyme N6-(dihydrolipoyl)lysine. Acetyl-CoA + Enzyme N6-(dihydrolipoyl)lysine <=> CoA + [Dihydrolipoyllysine-residue acetyltransferase] S-acetyldihydrolipoyllysine (R02569, EC 2.3.1.12). Catalysed by pyruvate dehydrogenase E2 component (dihydrolipoyllysine-residue acetyltransferase): muc (139057465).
Alternative to steps 1-3: Pyruvate => Acetyl-CoA. Pyruvate + CoA + NAD+ <=> Acetyl-CoA + CO2 + NADH + H+ (R00209, EC 1.2.1.104). Catalysed by pyruvate dehydrogenase E1 component subunit alpha: 139060009; pyruvate dehydrogenase E1 component subunit beta: Pdhb; dihydrolipoyl dehydrogenase: 135909237; pyruvate dehydrogenase E2 component (dihydrolipoyllysine-residue acetyltransferase): muc.
4. Enzyme N6-(dihydrolipoyl)lysine <=> Enzyme N6-(lipoyl)lysine. Reaction R07618 (135909237), as in step 6 of module M00009.

[Further reactions]
Acetyl-CoA + Oxaloacetate <=> Citrate. ATP + Citrate + CoA <=> ADP + Orthophosphate + Acetyl-CoA + Oxaloacetate (R00352, EC 2.3.3.8). Catalysed by ATP citrate (pro-S)-lyase: ATPCL (135912750).
Oxaloacetate => Phosphoenolpyruvate. GTP + Oxaloacetate <=> GDP + Phosphoenolpyruvate + CO2 (R00431, EC 4.1.1.32). Catalysed by phosphoenolpyruvate carboxykinase (GTP): 139050239, 139050263.
Oxaloacetate => Phosphoenolpyruvate. ITP + Oxaloacetate <=> IDP + Phosphoenolpyruvate + CO2 (R00726, EC 4.1.1.32). Catalysed by phosphoenolpyruvate carboxykinase (GTP): 139050239, 139050263.
Pyruvate => Oxaloacetate. ATP + Pyruvate + HCO3- <=> ADP + Orthophosphate + Oxaloacetate (R00344, EC 6.4.1.1). Catalysed by pyruvate carboxylase: PCB (135904336).

[Other genes on the map]
135917189: pyruvate dehydrogenase protein X component-like [K13997]

[Modules complete in this genome]
Citrate cycle, first carbon oxidation, oxaloacetate => 2-oxoglutarate (M00010)
Citrate cycle, second carbon oxidation, 2-oxoglutarate => oxaloacetate (M00011)
Gluconeogenesis, oxaloacetate => fructose-6P (M00003)
Citrate cycle (TCA cycle, Krebs cycle) (M00009)
Pyruvate oxidation, pyruvate => acetyl-CoA (M00307)
